SNARE interactions in vesicular transport - Choristoneura fumiferana (eastern spruce budworm)
KEGG pathway cfum04130
Organism: Choristoneura fumiferana (eastern spruce budworm) (Eukaryotes > Animals > Insects > Lepidoptera)
Projected from a reference pathway through KEGG orthologs, so not all of it need apply to this organism.
Only part of this genome's gene assignments is listed here.
Class: Genetic Information Processing > Folding, sorting and degradation

[Interactions and regulation (reference wiring, genes placed by orthology)]
- Ykt6 activates the complex of Vti1a + Syx7.
- Bet1 activates the complex of Sec22 + Membrin + Syx5.
- Sec22 activates the complex of Sec20 + Use1 + Syx18.

[Genes]
- Syx7 (141436708): syntaxin 7 [K08488]
- Syx16 (141441729): syntaxin 16 [K08489]
- Syx5 (141432008): syntaxin 5 [K08490]
- Syx17 (141444279): syntaxin 17 [K08491]
- Syx18 (141439926): syntaxin 18 [K08492]
- Vti1a (141441325): vesicle transport through interaction with t-SNAREs 1 [K08493]
- Gos28 (141431299): Golgi SNAP receptor complex member 1 [K08495]
- Membrin (141428416): Golgi SNAP receptor complex member 2 [K08496]
- Sec20 (141427835): protein transport protein SEC20 [K08497]
- Syx6 (141436573): syntaxin 6 [K08498]
- Bet1 (141436846): blocked early in transport 1 [K08504]
- Use1 (141435094): unconventional SNARE in the endoplasmic reticulum protein 1 [K08507]
- Snap29 (141431207): synaptosomal-associated protein 29 [K08509]
- Vamp7 (141442113): vesicle-associated membrane protein 7-like [K08515]
- 141442164: vesicle-associated membrane protein 7-like [K08515]
- Ykt6 (141429676): synaptobrevin homolog YKT6 [K08516]
- Sec22 (141430711): vesicle transport protein SEC22 [K08517]
- 141439295: uncharacterized protein isoform X1 [K13504]
- 141443316: vesicle-associated membrane protein 3-like [K13504]
